# Salmonella enterica UFPRLABMOR1

Carbohydrate-active enzymes of this genome, by CAZy family (locus or protein name [GenBank protein]).
Taxonomy ID: 28901
Lineage: cellular organisms; Bacteria; Pseudomonadati; Pseudomonadota; Gammaproteobacteria; Enterobacterales; Enterobacteriaceae; Salmonella
Glycoside Hydrolases (GH) in 49 proteins; GlycosylTransferases (GT) in 47 proteins; Carbohydrate Esterases (CE) in 3 proteins; Carbohydrate-Binding Modules (CBM) in 12 proteins

GH1 (2): B5G57_16315 [QBR63166.1]; B5G57_20115 [QBR63873.1]
GH3 (2): B5G57_06790 [QBR61426.1]; B5G57_11950 [QBR62366.1]
GH4 (2): B5G57_07375 [QBR61535.1]; B5G57_22725 [QBR64339.1]
GH8 (1): B5G57_19250 [QBR63712.1]
GH13 (4): B5G57_19520 [QBR63761.1]; B5G57_10860 [QBR62167.1]; B5G57_08670 [QBR61770.1]; B5G57_23425 [QBR64466.1]
GH18+CBM5 (1): B5G57_00090 [QBR60218.1]
GH19 (1): B5G57_10380 (fragment) [QBR64690.1]
GH19+CBM73 (1): B5G57_01305 [QBR60444.1]
GH23 (6): B5G57_15265 [QBR62975.1]; B5G57_14140 [QBR62779.1]; B5G57_09970 (EmtA) [QBR62008.1]; B5G57_22300 [QBR64257.1]; B5G57_24130 [QBR64587.1]; B5G57_16655 [QBR63228.1]
GH23+CBM50+CBM50 (1): B5G57_01440 [QBR60465.1]
GH24 (3): B5G57_19185 (fragment) [QBR63699.1]; B5G57_05795 [QBR61248.1]; B5G57_02080 [QBR60578.1]
GH31 (3): B5G57_00205 [QBR60239.1]; B5G57_21305 [QBR64081.1]; B5G57_19970 [QBR63848.1]
GH33 (1): B5G57_07030 [QBR61470.1]
GH37 (2): B5G57_09955 (TreA) [QBR62005.1]; B5G57_19175 (TreF) [QBR63697.1]
GH43 (1): B5G57_00780 [QBR60344.1]
GH73 (2): B5G57_06650 [QBR61400.1]; B5G57_19515 [QBR63760.1]
GH77 (1): B5G57_18735 [QBR63614.1]
GH90 (1): B5G57_02190 [QBR60599.1]
GH102 (1): B5G57_15905 [QBR63090.1]
GH103 (1): B5G57_15025 [QBR62927.1]
GH105 (1): B5G57_10605 [QBR62121.1]
GH108 (1): B5G57_00080 [QBR60216.1]
GH127 (1): B5G57_19595 [QBR63776.1]
GH186 (2): B5G57_06480 (MdoG) [QBR64659.1]; B5G57_08995 (MdoD) [QBR61830.1]
GHnc (2): B5G57_20245 [QBR63899.1]; B5G57_06740 [QBR61417.1]
GT1 (1): B5G57_14700 [QBR62870.1]
GT2 (13): B5G57_19260 (BcsA) [QBR63714.1]; B5G57_19750 [QBR63806.1]; B5G57_06485 [QBR61368.1]; B5G57_11660 [QBR62310.1]; B5G57_11680 [QBR62314.1]; B5G57_11540 [QBR62287.1]; B5G57_12665 [QBR62500.1]; B5G57_04330 [QBR60989.1]; B5G57_03460 [QBR60834.1]; B5G57_22230 [QBR64243.1]; B5G57_04310 [QBR60985.1]; B5G57_01880 [QBR60540.1]; B5G57_11530 [QBR62285.1]
GT4 (8): B5G57_11670 [QBR62312.1]; B5G57_04315 [QBR60986.1]; B5G57_19825 [QBR63821.1]; B5G57_11635 [QBR62305.1]; B5G57_11535 [QBR62286.1]; B5G57_19810 [QBR63818.1]; B5G57_19785 [QBR63813.1]; B5G57_11605 [QBR62299.1]
GT5 (1): B5G57_18840 [QBR63633.1]
GT8 (2): B5G57_19800 [QBR63816.1]; B5G57_19805 [QBR63817.1]
GT9 (3): B5G57_19775 [QBR63811.1]; B5G57_19830 [QBR63822.1]; B5G57_19770 [QBR63810.1]
GT19 (1): B5G57_01285 [QBR60440.1]
GT20 (1): B5G57_10690 [QBR62138.1]
GT26 (1): B5G57_20880 [QBR64007.1]
GT28 (1): B5G57_00665 [QBR60323.1]
GT30 (1): B5G57_19835 [QBR63823.1]
GT35 (2): B5G57_18835 [QBR63632.1]; B5G57_18740 [QBR63615.1]
GT51 (4): B5G57_01065 [QBR60398.1]; B5G57_18630 [QBR63594.1]; B5G57_17760 [QBR63431.1]; B5G57_13950 [QBR62743.1]
GT56 (1): B5G57_20870 [QBR64005.1]
GT73 (1): B5G57_19790 [QBR63814.1]
GT83 (1): B5G57_12680 [QBR62503.1]
GT119 (2): B5G57_00660 [QBR60322.1]; B5G57_03890 [QBR60914.1]
GT120 (1): B5G57_20875 [QBR64006.1]
GT121 (1): B5G57_19780 [QBR63812.1]
GTnc (1): B5G57_04335 [QBR60990.1]
CE8 (1): B5G57_04665 [QBR61041.1]
CE9 (1): B5G57_04115 [QBR60948.1]
CE11 (1): B5G57_00695 [QBR60329.1]
CBM34+GH13 (1): B5G57_02620 [QBR60678.1]
CBM48+GH13 (4): B5G57_18850 [QBR63635.1]; B5G57_18855 [QBR63636.1]; B5G57_08675 [QBR61771.1]; B5G57_08665 [QBR61769.1]
CBM50 (4): B5G57_14815 [QBR62891.1]; B5G57_15510 (NlpD) [QBR63020.1]; B5G57_10495 [QBR62101.1]; B5G57_16235 [QBR63150.1]